One subsystem of EMBL GEMs Bacillus ginsengihumi J57, a genome-scale metabolic model of Bacillus ginsengihumi J57: 3 reactions and 4 genes.
The model file names no subsystems; reactions are grouped by the subsystem or pathway that their identifiers have in BiGG, VMH, KEGG or MetaCyc, so a group may be only a fragment of its pathway.

1. Fatty acid  CoA ligase  hexadecanoate, EC 6.2.1.3
   ATP + CoA + Hexadecanoate (n-C16:0) => AMP + Palmitoyl-CoA (n-C16:0CoA) + Diphosphate  (cytosol)
   Genes: WP_025727332.1 or WP_025727770.1 or G4D61_RS11435 [WP_025729166_1] or WP_025730509.1

2. Fatty acid  CoA ligase  hexadecenoate
   ATP + CoA + Hexadecenoate (n-C16:1) => AMP + Hexadecenoyl-CoA (n-C16:1CoA) + Diphosphate  (cytosol)
   Genes: WP_025727332.1 or WP_025727770.1 or G4D61_RS11435 [WP_025729166_1] or WP_025730509.1

3. Fatty acid  CoA ligase  octadecenoate
   ATP + CoA + Octadecenoate (n-C18:1) => AMP + Octadecenoyl-CoA (n-C18:1CoA) + Diphosphate  (cytosol)
   Genes: WP_025727332.1 or WP_025727770.1 or G4D61_RS11435 [WP_025729166_1] or WP_025730509.1

Subsystem: Fatty acid activation